A KEGG organism pathway
Organism: Aquirufa nivalisilvae (Prokaryotes > Bacteria > Bacteroidota > Aquirufa)
Derived from the reference map by orthology, which does not show that the pathway is active here.

Genes
  HME7025_01600: RNA polymerase sigma factor RpoS [K03086]
  HME7025_01825: RNA polymerase sigma-54 factor [K03092]

The pathway described above: Flagellar assembly - Aquirufa nivalisilvae
KEGG pathway psez02040
Class: Cellular Processes > Cell motility
